Coenzyme A biosynthesis in Halospina denitrificans

Class: Cofactor biosynthesis. Proteins placed by automatic annotation (unreviewed entries).

Sub-pathway: CoA from (R)-pantothenate
Step 1 of 5: pantothenate kinase (EC 2.7.1.33). Genes: coaX (DES49_2874, A0A4R7JGM5)
  (R)-pantothenate + ATP = (R)-4'-phosphopantothenate + ADP + H(+) [RHEA:16373]
Step 3 of 5: phosphopantothenoylcysteine decarboxylase (EC 4.1.1.36); phosphopantothenate--cysteine ligase (CTP) (EC 6.3.2.5). Genes: coaBC (DES49_2068, A0A4R7JQ46)
  N-[(R)-4-phosphopantothenoyl]-L-cysteine + H(+) = (R)-4'-phosphopantetheine + CO2 [RHEA:16793]
  (R)-4'-phosphopantothenate + L-cysteine + CTP = N-[(R)-4-phosphopantothenoyl]-L-cysteine + CMP + diphosphate + H(+) [RHEA:19397]
Step 4 of 5: pantetheine-phosphate adenylyltransferase (EC 2.7.7.3). Genes: coaD (DES49_2080, A0A4R7JR82)
  (R)-4'-phosphopantetheine + ATP + H(+) = 3'-dephospho-CoA + diphosphate [RHEA:19801]
Step 5 of 5: dephospho-CoA kinase (EC 2.7.1.24). Genes: coaE (DES49_1027, A0A4R7K043)
  3'-dephospho-CoA + ATP = ADP + CoA + H(+) [RHEA:18245]
